Membrane Lipid Metabolism in Thalassospira lucentensis MCCC 1A00383 DSM 14000
Subsystem of EMBL GEMs Thalassospira lucentensis MCCC 1A00383 DSM 14000, a genome-scale metabolic model of Thalassospira lucentensis MCCC 1A00383 DSM 14000. It holds 54 reactions and 32 genes.
The model file names no subsystems; reactions are grouped by the subsystem or pathway that their identifiers have in BiGG, VMH, KEGG or MetaCyc, so a group may be only a fragment of its pathway.

- Butanoyl-CoA + Flavin adenine dinucleotide oxidized <-> Crotonoyl-CoA + Flavin adenine dinucleotide reduced in the cytosol. Acyl-CoA dehydrogenase (butanoyl-CoA) (EC 1.3.99.3), encoded by WP_022732288.1 or WP_022732637.1 or WP_022732795.1.
- (S)-3-Hydroxybutanoyl-CoA <-> Crotonoyl-CoA + H2O in the cytosol. 3-hydroxyacyl-CoA dehydratase (3-hydroxybutanoyl-CoA) (EC 4.2.1.55), encoded by WP_022730482.1 or WP_022732797.1 or WP_022733375.1 or WP_022733443.1 or WP_022733987.1 or WP_022734445.1.
- Flavin adenine dinucleotide oxidized + Hexanoyl-CoA (n-C6:0CoA) <-> Flavin adenine dinucleotide reduced + Trans-Hex-2-enoyl-CoA in the cytosol. Acyl-CoA dehydrogenase (hexanoyl-CoA) (EC 1.3.99.3), encoded by WP_022732288.1 or WP_022732637.1 or WP_022732795.1.
- (S)-3-Hydroxyhexanoyl-CoA <-> H2O + Trans-Hex-2-enoyl-CoA in the cytosol. 3-hydroxyacyl-CoA dehydratase (3-hydroxyhexanoyl-CoA) (EC 4.2.1.74), encoded by WP_022730482.1 or WP_022732797.1 or WP_022733443.1 or WP_022733987.1 or WP_022734445.1.
- Flavin adenine dinucleotide oxidized + Octanoyl-CoA (n-C8:0CoA) <-> Flavin adenine dinucleotide reduced + Trans-Oct-2-enoyl-CoA in the cytosol. Acyl-CoA dehydrogenase (octanoyl-CoA) (EC 1.3.99.3), encoded by WP_022732288.1 or WP_022732795.1.
- (S)-3-Hydroxyoctanoyl-CoA <-> H2O + Trans-Oct-2-enoyl-CoA in the cytosol. 3-hydroxyacyl-CoA dehydratase (3-hydroxyoctanoyl-CoA) (EC 4.2.1.74), encoded by WP_022730482.1 or WP_022732797.1 or WP_022733443.1 or WP_022733987.1 or WP_022734445.1.
- Dodecanoyl-CoA (n-C12:0CoA) + Flavin adenine dinucleotide oxidized -> Trans-Dodec-2-enoyl-CoA + Flavin adenine dinucleotide reduced in the cytosol. Acyl-CoA dehydrogenase (dodecanoyl-CoA) (EC 1.3.99.3), encoded by WP_022732288.1 or WP_022732795.1.
- (S)-3-Hydroxydodecanoyl-CoA <-> Trans-Dodec-2-enoyl-CoA + H2O in the cytosol. 3-hydroxyacyl-CoA dehydratase (3-hydroxydodecanoyl-CoA) (EC 4.2.1.74), encoded by WP_022730482.1 or WP_022732797.1 or WP_022733443.1 or WP_022733987.1 or WP_022734445.1.
- Flavin adenine dinucleotide oxidized + Tetradecanoyl-CoA (n-C14:0CoA) <-> Flavin adenine dinucleotide reduced + Trans-Tetradec-2-enoyl-CoA in the cytosol. Acyl-CoA dehydrogenase (tetradecanoyl-CoA) (EC 1.3.99.3), encoded by WP_022732288.1 or WP_022732795.1.
- Tetradecenoyl-CoA (n-C14:1CoA) <-> Trans-Tetradec-2-enoyl-CoA in the cytosol. 3-cis-2-trans-enoyl-CoA isomerase (EC 5.3.3.8), encoded by WP_022730482.1 or WP_022732644.1 or WP_022732797.1 or WP_022733443.1 or WP_022734445.1.
- (S)-3-Hydroxytetradecanoyl-CoA <-> H2O + Trans-Tetradec-2-enoyl-CoA in the cytosol. 3-hydroxyacyl-CoA dehydratase (3-hydroxytetradecanoyl-CoA) (EC 4.2.1.74), encoded by WP_022730482.1 or WP_022732797.1 or WP_022733443.1 or WP_022733987.1 or WP_022734445.1.
- Flavin adenine dinucleotide oxidized + Stearoyl-CoA (n-C18:0CoA) <-> Flavin adenine dinucleotide reduced + Trans-Octadec-2-enoyl-CoA in the cytosol. Acyl-CoA dehydrogenase (octadecanoyl-CoA), encoded by WP_022732288.1 or WP_022732795.1.
- Octadecenoyl-CoA (n-C18:1CoA) <-> Trans-Octadec-2-enoyl-CoA in the cytosol. 3-cis-2-trans-enoyl-CoA isomerase (EC 5.3.3.8), encoded by WP_022730482.1 or WP_022732644.1 or WP_022732797.1 or WP_022733443.1 or WP_022734445.1.
- (S)-3-Hydroxyoctadecanoyl-CoA <-> H2O + Trans-Octadec-2-enoyl-CoA in the cytosol. 3-hydroxyacyl-CoA dehydratase (3-hydroxyoctadecanoyl-CoA) (EC 4.2.1.134), encoded by WP_022730482.1 or WP_022732797.1 or WP_022733443.1 or WP_022734445.1.
- Hexadecenoyl-CoA (n-C16:1CoA) <-> Trans-Hexadec-2-enoyl-CoA in the cytosol. 3-cis-2-trans-enoyl-CoA isomerase (EC 5.3.3.8), encoded by WP_022730482.1 or WP_022732644.1 or WP_022732797.1 or WP_022733443.1 or WP_022734445.1.
- Flavin adenine dinucleotide oxidized + Palmitoyl-CoA (n-C16:0CoA) <-> Flavin adenine dinucleotide reduced + Trans-Hexadec-2-enoyl-CoA in the cytosol. Acyl-CoA dehydrogenase (hexadecanoyl-CoA) (EC 1.3.99.3), encoded by WP_022732288.1 or WP_022732795.1.
- (S)-3-Hydroxyhexadecanoyl-CoA <-> H2O + Trans-Hexadec-2-enoyl-CoA in the cytosol. 3-hydroxyacyl-CoA dehydratase (3-hydroxyhexadecanoyl-CoA) (EC 4.2.1.74), encoded by WP_022730482.1 or WP_022732797.1 or WP_022733443.1 or WP_022733987.1 or WP_022734445.1.
- 2 Acetyl-CoA <-> Acetoacetyl-CoA + Coenzyme A in the cytosol. Acetyl-CoA C-acetyltransferase (EC 2.3.1.9), encoded by WP_022731191.1 or WP_022731357.1 or WP_022732490.1 or WP_022732793.1 or WP_022734448.1.
- Acetoacetyl-CoA + H+ + Nicotinamide adenine dinucleotide - reduced <-> (S)-3-Hydroxybutanoyl-CoA + Nicotinamide adenine dinucleotide in the cytosol. 3-hydroxyacyl-CoA dehydrogenase (acetoacetyl-CoA) (EC 1.1.1.35), encoded by WP_022730970.1 or WP_022731803.1.
- (S)-3-Hydroxybutanoyl-CoA + Nicotinamide adenine dinucleotide -> Acetoacetyl-CoA + H+ + Nicotinamide adenine dinucleotide - reduced in the cytosol. 3-hydroxyacyl-CoA dehydrogenase (acetoacetyl-CoA) (EC 1.1.1.35), encoded by WP_022732644.1 or WP_022732660.1 or WP_022733375.1.
- Acetoacetyl-CoA + Coenzyme A -> 2 Acetyl-CoA in the cytosol. 3-ketoacyl-CoA thiolase (EC 2.3.1.9), encoded by WP_022732639.1.
- Acetyl-CoA + Butanoyl-CoA <-> 3-Oxohexanoyl-CoA + Coenzyme A in the cytosol. Acetyl-CoA C-acyltransferase (butanoyl-CoA) (r) (EC 2.3.1.9), encoded by WP_022731357.1 or WP_022732793.1 or WP_022734448.1.
- 3-Oxohexanoyl-CoA + H+ + Nicotinamide adenine dinucleotide - reduced <-> (S)-3-Hydroxyhexanoyl-CoA + Nicotinamide adenine dinucleotide in the cytosol. 3-hydroxyacyl-CoA dehydrogenase (3-oxohexanoyl-CoA) (EC 1.1.1.35), encoded by WP_022730970.1 or WP_022731803.1 or WP_022732794.1.
- (S)-3-Hydroxyhexanoyl-CoA + Nicotinamide adenine dinucleotide -> 3-Oxohexanoyl-CoA + H+ + Nicotinamide adenine dinucleotide - reduced in the cytosol. 3-hydroxyacyl-CoA dehydrogenase (3-oxohexanoyl-CoA) (EC 1.1.1.35), encoded by WP_022732644.1 or WP_022732660.1.
- Acetyl-CoA + Hexanoyl-CoA (n-C6:0CoA) <-> 3-Oxooctanoyl-CoA + Coenzyme A in the cytosol. Acetyl-CoA C-acyltransferase (hexanoyl-CoA) (r) (EC 2.3.1.9), encoded by WP_022732793.1 or WP_022734448.1.
- 3-Oxooctanoyl-CoA + H+ + Nicotinamide adenine dinucleotide - reduced <-> (S)-3-Hydroxyoctanoyl-CoA + Nicotinamide adenine dinucleotide in the cytosol. 3-hydroxyacyl-CoA dehydrogenase (3-oxooctanoyl-CoA) (EC 1.1.1.35), encoded by WP_022730970.1 or WP_022731803.1 or WP_022732794.1.
- (S)-3-Hydroxyoctanoyl-CoA + Nicotinamide adenine dinucleotide -> 3-Oxooctanoyl-CoA + H+ + Nicotinamide adenine dinucleotide - reduced in the cytosol. 3-hydroxyacyl-CoA dehydrogenase (3-oxooctanoyl-CoA) (EC 1.1.1.35), encoded by WP_022732644.1 or WP_022732660.1.
- Acetyl-CoA + Octanoyl-CoA (n-C8:0CoA) <-> 3-Oxodecanoyl-CoA + Coenzyme A in the cytosol. Acetyl-CoA C-acyltransferase (octanoyl-CoA) (r) (EC 2.3.1.9), encoded by WP_022732793.1 or WP_022734448.1.
- 3-Oxodecanoyl-CoA + H+ + Nicotinamide adenine dinucleotide - reduced <-> (S)-3-Hydroxydecanoyl-CoA + Nicotinamide adenine dinucleotide in the cytosol. 3-hydroxyacyl-CoA dehydrogenase (3-oxodecanoyl-CoA) (EC 1.1.1.35), encoded by WP_022730970.1 or WP_022731803.1 or WP_022732794.1.
- (S)-3-Hydroxydecanoyl-CoA <-> Trans-Dec-2-enoyl-CoA + H2O in the cytosol. 3-hydroxyacyl-CoA dehydratase (3-hydroxydecanoyl-CoA) (EC 4.2.1.74), encoded by WP_022730482.1 or WP_022732797.1 or WP_022733443.1 or WP_022733987.1 or WP_022734445.1.
- Decanoyl-CoA (n-C10:0CoA) + Flavin adenine dinucleotide oxidized <-> Trans-Dec-2-enoyl-CoA + Flavin adenine dinucleotide reduced in the cytosol. Acyl-CoA dehydrogenase (decanoyl-CoA) (EC 1.3.99.3), encoded by WP_022732288.1 or WP_022732795.1.
- (S)-3-Hydroxydecanoyl-CoA + Nicotinamide adenine dinucleotide -> 3-Oxodecanoyl-CoA + H+ + Nicotinamide adenine dinucleotide - reduced in the cytosol. 3-hydroxyacyl-CoA dehydrogenase (3-oxodecanoyl-CoA) (EC 1.1.1.35), encoded by WP_022732644.1 or WP_022732660.1.
- Acetyl-CoA + Dodecanoyl-CoA (n-C12:0CoA) <-> 3-Oxotetradecanoyl-CoA + Coenzyme A in the cytosol. Acetyl-CoA C-acyltransferase (dodecanoyl-CoA) (r) (EC 2.3.1.9), encoded by WP_022732793.1 or WP_022734448.1.
- 3-Oxotetradecanoyl-CoA + H+ + Nicotinamide adenine dinucleotide - reduced <-> (S)-3-Hydroxytetradecanoyl-CoA + Nicotinamide adenine dinucleotide in the cytosol. 3-hydroxyacyl-CoA dehydrogenase (3-oxotetradecanoyl-CoA) (EC 1.1.1.35), encoded by WP_022730970.1 or WP_022731803.1 or WP_022732794.1.
- (S)-3-Hydroxytetradecanoyl-CoA + Nicotinamide adenine dinucleotide -> 3-Oxotetradecanoyl-CoA + H+ + Nicotinamide adenine dinucleotide - reduced in the cytosol. 3-hydroxyacyl-CoA dehydrogenase (3-oxotetradecanoyl-CoA) (EC 1.1.1.35), encoded by WP_022732644.1 or WP_022732660.1.
- Acetyl-CoA + Tetradecanoyl-CoA (n-C14:0CoA) <-> 3-Oxohexadecanoyl-CoA + Coenzyme A in the cytosol. Acetyl-CoA C-acyltransferase (tetradecanoyl-CoA) (r) (EC 2.3.1.9), encoded by WP_022732793.1 or WP_022734448.1.
- 3-Oxohexadecanoyl-CoA + H+ + Nicotinamide adenine dinucleotide - reduced <-> (S)-3-Hydroxyhexadecanoyl-CoA + Nicotinamide adenine dinucleotide in the cytosol. 3-hydroxyacyl-CoA dehydrogenase (3-oxohexadecanoyl-CoA) (EC 1.1.1.35), encoded by WP_022730970.1 or WP_022731803.1 or WP_022732794.1.
- (S)-3-Hydroxyhexadecanoyl-CoA + Nicotinamide adenine dinucleotide -> 3-Oxohexadecanoyl-CoA + H+ + Nicotinamide adenine dinucleotide - reduced in the cytosol. 3-hydroxyacyl-CoA dehydrogenase (3-oxohexadecanoyl-CoA) (EC 1.1.1.35), encoded by WP_022732644.1 or WP_022732660.1.
- 3-Oxooctadecanoyl-CoA + Coenzyme A <-> Acetyl-CoA + Palmitoyl-CoA (n-C16:0CoA) in the cytosol. Acetyl-CoA acyltransferase (hexadecanoyl-CoA), (r), encoded by WP_022734448.1.
- Acetyl-CoA + ATP + Bicarbonate -> ADP + H+ + Malonyl-CoA + Phosphate in the cytosol. Acetyl-CoA carboxylase (EC 6.4.1.2), encoded by WP_022732839.1 and WP_022733479.1 and WP_022733480.1 and WP_022734375.1.
- Acyl carrier protein + Malonyl-CoA <-> Coenzyme A + Malonyl-[acyl-carrier protein] in the cytosol. Malonyl-CoA-ACP transacylase (EC 2.3.1.86), encoded by WP_022730265.1 or (WP_022730265.1 and WP_022730267.1).
- Acetoacetyl-ACP + 14 H+ + 4 Malonyl-[acyl-carrier protein] + 10 Nicotinamide adenine dinucleotide phosphate - reduced -> 4 Acyl carrier protein + 4 CO2 + Dodecanoyl-ACP (n-C12:0ACP) + 5 H2O + 10 Nicotinamide adenine dinucleotide phosphate in the cytosol. Fatty acid biosynthesis (n-C12:0), encoded by WP_022730266.1 and WP_022730268.1 and WP_022732362.1 and WP_022733419.1.
- Acyl carrier protein + Acetyl-CoA <-> Acetyl-ACP + Coenzyme A in the cytosol. Acetyl-CoA ACP transacylase (EC 2.3.1.86), encoded by WP_022730268.1 or WP_022732266.1 or WP_033368706.1 or (WP_022730267.1 and WP_022732266.1).
- Acetyl-ACP + H+ + Malonyl-[acyl-carrier protein] -> Acyl carrier protein + Acetoacetyl-ACP + CO2 in the cytosol. Beta-ketoacyl-ACP synthase (EC 2.3.1.86), encoded by WP_022730268.1 or WP_022732266.1 or WP_033368706.1.
- Acetoacetyl-ACP + 17 H+ + 5 Malonyl-[acyl-carrier protein] + 12 Nicotinamide adenine dinucleotide phosphate - reduced -> 5 Acyl carrier protein + 5 CO2 + 6 H2O + Myristoyl-ACP (n-C14:0ACP) + 12 Nicotinamide adenine dinucleotide phosphate in the cytosol. Fatty acid biosynthesis (n-C14:0), encoded by WP_022730266.1 and WP_022730268.1 and WP_022732362.1 and WP_022733419.1.
- Acetoacetyl-ACP + 20 H+ + 6 Malonyl-[acyl-carrier protein] + 14 Nicotinamide adenine dinucleotide phosphate - reduced -> 6 Acyl carrier protein + 6 CO2 + 7 H2O + 14 Nicotinamide adenine dinucleotide phosphate + Palmitoyl-ACP (n-C16:0ACP) in the cytosol. Fatty acid biosynthesis (n-C16:0), encoded by WP_022730266.1 and WP_022730268.1 and WP_022732362.1 and WP_022733419.1.
- Dodecanoyl-ACP (n-C12:0ACP) + 2 H+ + Malonyl-[acyl-carrier protein] + Nicotinamide adenine dinucleotide phosphate - reduced -> (R)-3-Hydroxytetradecanoyl-[acyl-carrier protein] + Acyl carrier protein + CO2 + Nicotinamide adenine dinucleotide phosphate in the cytosol. 3-hydroxy-myristoyl-ACP synthesis, encoded by WP_022730266.1 and WP_022730268.1.
- Acetyl-CoA + H+ + Malonyl-[acyl-carrier protein] -> Acetoacetyl-ACP + CO2 + Coenzyme A in the cytosol. Beta-ketoacyl-ACP synthase (2) (EC 2.3.1.180), encoded by WP_022730268.1 or WP_022732266.1 or WP_033368706.1.
- H+ + Malonyl-[acyl-carrier protein] -> Acetyl-ACP + CO2 in the cytosol. Malonyl-ACP decarboxylase (EC 4.1.1.87), encoded by WP_022730268.1 or WP_022732266.1 or WP_033368706.1.
- 3-Oxododecanoyl-CoA + Coenzyme A -> Acetyl-CoA + Decanoyl-CoA (n-C10:0CoA) in the cytosol. Acetyl-CoA C-acyltransferase (decanoyl-CoA) (r) (EC 2.3.1.9), encoded by WP_022732793.1 or WP_022734448.1.
- 3-Oxododecanoyl-CoA + H+ + Nicotinamide adenine dinucleotide - reduced <-> (S)-3-Hydroxydodecanoyl-CoA + Nicotinamide adenine dinucleotide in the cytosol. 3-hydroxyacyl-CoA dehydrogenase (3-oxododecanoyl-CoA) (EC 1.1.1.35), encoded by WP_022730970.1 or WP_022731803.1 or WP_022732794.1.
- (S)-3-Hydroxydodecanoyl-CoA + Nicotinamide adenine dinucleotide -> 3-Oxododecanoyl-CoA + H+ + Nicotinamide adenine dinucleotide - reduced in the cytosol. 3-hydroxyacyl-CoA dehydrogenase (3-oxododecanoyl-CoA) (EC 1.1.1.35), encoded by WP_022732644.1 or WP_022732660.1.
- 3-Oxooctadecanoyl-CoA + H+ + Nicotinamide adenine dinucleotide - reduced <-> (S)-3-Hydroxyoctadecanoyl-CoA + Nicotinamide adenine dinucleotide in the cytosol. 3-hydroxyacyl-CoA dehydrogenase (3-oxooctadecanoyl-CoA), peroxisomal (EC 1.1.1.35), encoded by WP_022730970.1 or WP_022731803.1.
- (S)-3-Hydroxyoctadecanoyl-CoA + Nicotinamide adenine dinucleotide -> 3-Oxooctadecanoyl-CoA + H+ + Nicotinamide adenine dinucleotide - reduced in the cytosol. 3-hydroxyacyl-CoA dehydrogenase (3-oxooctadecanoyl-CoA) (EC 1.1.1.35), encoded by WP_022732644.1.